Glycerol fermentation in Cytospora schulzeri

Class: Polyol metabolism. Proteins placed by automatic annotation (unreviewed entries).

Sub-pathway: glycerone phosphate from glycerol (oxidative route)
Step 2 of 2: glycerone kinase (EC 2.7.1.29); triokinase (EC 2.7.1.28). Genes: VMCG_08593 (A0A423VW70), VMCG_02951 (A0A423X005)
  dihydroxyacetone + ATP = dihydroxyacetone phosphate + ADP + H(+) [RHEA:15773]
  D-glyceraldehyde + ATP = D-glyceraldehyde 3-phosphate + ADP + H(+) [RHEA:13941]
